Organism: Zea mays CML103
Source: MaizeGDB_E2P2_CML103 E2P2 pathway table (computationally predicted pathway/genome database)

Reactions in order:
1. 2-naphthol + UDP-α-D-glucose => 2-naphthol glucoside + UDP + H+ (EC 2.4.1.35)
   enzyme: phenol beta-glucosyltransferase, encoded by Zm00021ab207460
2. 2-naphthol glucoside + malonyl-CoA => 2-naphthol 6'-O-malonylglucoside + coenzyme A (EC 2.3.1)
   no enzyme is linked to this step in the database
3. 1-naphthol + UDP-α-D-glucose => 1-naphthol glucoside + UDP + H+ (EC 2.4.1.35)
   no enzyme is linked to this step in the database
4. 1-naphthol glucoside + malonyl-CoA => 1-naphthol 6'-O-malonylglucoside + coenzyme A (EC 2.3.1)
   no enzyme is linked to this step in the database
5. 4-methylumbelliferyl glucoside + malonyl-CoA => 4-methylumbelliferone 6'-O-malonylglucoside + coenzyme A (EC 2.3.1)
   no enzyme is linked to this step in the database

Genes (1): Zm00021ab207460

The pathway described above is: phenolic malonylglucosides biosynthesis

Identifier: PWY-6930
Pathway class: Aromatic Compound Biosynthesis; Metabolic Clusters
Evidence in the reference record: experimental
References: PMID 15860007, 20626660

Summary (from the reference record of this pathway):
General Background Plants must confront many different dangerous xenobiotic compounds in their environments. Often, plant enzymes modify these compounds to change their reactivity and/or subcellular localization in order to render them less toxic [PMID 20626660]. Glycosylation, glutathione conjugation, sulfonylation, and other modifications have been observed in many plant species and their role in detoxification has been compared to xenobiotic modifications that take place in the liver [PMID 7894495]. Sometimes, multiple modifications may be introduced sequentially, such as the glycosylation followed by malonylation depicted in this pathway [PMID 6303788, 1832837, 20626660, 11598135]. About This Pathway Naphthols are phenolic xenobiotic compounds that may be encountered in the soil by plants. Studies on tobacco cultured cells indicate that naphthols are harmful. Not surprisingly, tobacco, as well as several other plant species, including Arabidopsis thaliana, Medicago truncatula, and Oryza sativa (rice) modify naphthols forming compounds such as 2-naphthol 6'-O-malonylglucoside [PMID 15860007, 20626660]. In this pathway, glucosyl moieties are first introduced by glucosyltransferases. When plants are grown in liquid media, glucosylated naphthols are excreted into the solution by some plant species, including Arabidopsis and tobacco [PMID 20626660]. However, malonyltransferases, such as two enzymes identified in Arabidopsis (PMaT1 and PMaT2) and one in tobacco can further modify the glucosylated naphthols to produce malonylated glucosides. In contrast to the glucosides, these doubly modified compounds appear to be retained within plants, presumably within the vacuole [PMID 20626660]. The compounds present in this pathway represent a subset of the products that can be formed by PMaT1 and PMaT2 in vitro. Further work will be required to understand the biologically relevant substrates of these enzymes and to gain a better understanding of how both glycosylation and subsequent malonylation of compounds contribute to plant defense against both xenobiotics and endogenously produced harmful compounds [PMID 20626660].
